# Quorum sensing - Macrococcoides bohemicum
KEGG pathway mboe02024
Organism: Macrococcoides bohemicum (Prokaryotes > Bacteria > Bacilli > Macrococcoides)
Derived from the reference map by orthology, which does not show that the pathway is active here.
Class: Cellular Processes > Cellular community - prokaryotes

Quorum sensing (QS) is a regulatory system that allows bacteria to share information about cell density and adjust gene expression accordingly. All QS bacteria produce and release chemical signal molecules called autoinducers (AIs) that increase in concentration as a function of cell density. The most commonly studied AIs belong to one of the following three categories: acylated homoserine lactones, also referred to as AI-1, used by Gram-negative bacteria; peptide signals, used by Gram-positive bacteria; and AI-2, used by both Gram-negative and Gram-positive bacteria. QS can be divided into at least 4 steps: production of AIs by the bacterial cell; release of AIs, either actively or passively, into the surrounding environment; recognition of AIs by specific receptors; and leading to changes in gene regulation once they exceed a threshold concentration. The processes controlled by QS include virulence, competence, conjugation, antibiotic production, motility, sporulation, and biofilm formation.

## Interactions and regulation (reference wiring, genes placed by orthology)
  Key: -> activation, -| inhibition, => induced expression, =| repressed expression, --- binding, -+- dissociation, ..> indirect effect, -/- lost interaction, ... state change.
  HT586_11105 [luxS] is linked to R-THMF (relation type not given)
  HT586_11030 [spo0F] -> HT586_07535 [spo0A] (phosphorylation)

## Genes
  HT586_11105: S-ribosylhomocysteine lyase [K07173; EC 4.4.1.21]
  hfq (HT586_06135): RNA chaperone Hfq [K03666]
  ribD (HT586_09120): bifunctional diaminohydroxyphosphoribosylaminopyrimidine deaminase/5-amino-6-(5-phosphoribosylamino)uracil reductase RibD [K11752; EC 3.5.4.26, 1.1.1.193]
  HT586_02220: DMT family transporter [K09936]
  HT586_09065: MarR family transcriptional regulator [K20338]
  HT586_00695: peptide ABC transporter substrate-binding protein [K15580]
  HT586_04390: peptide ABC transporter substrate-binding protein [K15580]
  HT586_04415: peptide ABC transporter substrate-binding protein [K15580]
  HT586_09180: peptide ABC transporter substrate-binding protein [K15580]
  HT586_04395: ABC transporter permease [K15581]
  HT586_04400: ABC transporter permease [K15582]
  HT586_04405: ABC transporter ATP-binding protein [K15583]
  HT586_04410: ABC transporter ATP-binding protein [K10823]
  HT586_01000: ABC transporter permease subunit [K02034]
  HT586_05390: hypothetical protein [K02034]
  HT586_00660: tagatose 1,6-diphosphate aldolase [K01635; EC 4.1.2.40]
  lacD (HT586_09340): tagatose-bisphosphate aldolase [K01635; EC 4.1.2.40]
  yidC (HT586_10840): membrane protein insertase YidC [K03217]
  HT586_11190: trypsin-like peptidase domain-containing protein [K01318; EC 3.4.21.19]
  HT586_10375: hypothetical protein [K02251]
  HT586_10370: ATP-binding protein [K07680; EC 2.7.13.3]
  HT586_09530: competence protein ComK [K02250]
  secDF (HT586_08200): protein translocase subunit SecDF [K12257]
  secE (HT586_11735): preprotein translocase subunit SecE [K03073]
  secG (HT586_03915): preprotein translocase subunit SecG [K03075]
  secY (HT586_01780): preprotein translocase subunit SecY [K03076]
  secY2 (HT586_11250): accessory Sec system protein translocase subunit SecY2 [K03076]
  yajC (HT586_08205): preprotein translocase subunit YajC [K03210]
  secA (HT586_03770): preprotein translocase subunit SecA [K03070; EC 7.4.2.8]
  secA2 (HT586_11230): accessory Sec system translocase SecA2 [K03070; EC 7.4.2.8]
  ftsY (HT586_05685): signal recognition particle-docking protein FtsY [K03110]
  ffh (HT586_05695): signal recognition particle protein [K03106; EC 3.6.5.4]
  HT586_11030: response regulator [K02490]
  HT586_07535: response regulator [K07699]

## Compounds on the reference map, across all species
Oxygen; Orthophosphate; Sulfate; Succinate semialdehyde; 4-Aminobutanoate; L-Noradrenaline; L-Adrenaline; L-Fucose; N-Butyryl-L-homoserine lactone; N-(3-Oxooctanoyl)homoserine lactone; N-Heptanoylhomoserine lactone; N-(3-Hydroxy-7-cis-tetradecenoyl)homoserine lactone; 2-Heptyl-3-hydroxy-quinolone; AI-2; 3',5'-Cyclic diGMP; CAI-1; N-Acyl-L-homoserine lactone; cis-11-Methyl-2-dodecenoic acid; 2-Heptyl-4(1H)-quinolone; N-(4-Coumaroyl)-L-homoserine lactone; (4S)-4-Hydroxy-5-phosphooxypentane-2,3-dione; N-(3-Hydroxybutanoyl)-L-homoserine lactone; N-Hexanoyl-L-homoserine lactone; N-(3-Oxohexanoyl)-L-homoserine lactone; N-Octanoyl-L-homoserine lactone; N-3-Hydroxyoctanoyl-L-homoserine lactone; N-3-Oxo-dodecanoyl-L-homoserine lactone; cis-2-Dodecenoic acid; AIP-1; CSP; CSP; Blp; SHP2; SHP3; cCF10; iCF10; cAD1; iAD1; ComX pheromone; PhrA pentapeptide; PhrC pentapeptide; PhrE pentapeptide; PhrF pentapeptide; PhrG pentapeptide; PhrH pentapeptide; PhrK pentapeptide; NprX peptide; PapR peptide; AIP-2; AIP-3; AIP-4; AgrD peptide; AgrD1 peptide; GBAP; R-THMF

## Related pathways
  Flagellar assembly
